Organism: Photobacterium gaetbulicola Gung47. Proteins placed by automatic annotation (unreviewed entries).

Member: glycerol-3-phosphate dehydrogenase [NAD(P)(+)] (EC 1.1.1.94); glycerol-3-phosphate dehydrogenase (NAD(+)) (EC 1.1.1.8). Genes: gpsA (H744_2c0494, A0A0C5WVV9)
  sn-glycerol 3-phosphate + NAD(+) = dihydroxyacetone phosphate + NADH + H(+) [RHEA:11092]
  sn-glycerol 3-phosphate + NADP(+) = dihydroxyacetone phosphate + NADPH + H(+) [RHEA:11096]

Pathway: glycerophospholipid metabolism (membrane lipid metabolism) in Photobacterium gaetbulicola Gung47.
